D-alanine biosynthesis in Thermoclostridium stercorarium subsp. stercorarium DSM 8532

Class: Amino-acid biosynthesis. Proteins placed by automatic annotation (unreviewed entries).

Sub-pathway: D-alanine from L-alanine
Step 1 of 1: alanine racemase (EC 5.1.1.1). Genes: alr (Cst_c25130, L7VMM1)
  L-alanine = D-alanine [RHEA:20249]
